Pathway: Ribosome biogenesis in eukaryotes - Pyrobaculum sp. WP30
KEGG pathway pyw03008
Organism: Pyrobaculum sp. WP30 (Prokaryotes > Archaea > Thermoproteota > Pyrobaculum)
The steps and any description are KEGG's general ones. This genome's genes are matched to them by orthology.
Class: Genetic Information Processing > Translation

Ribosomes are the cellular factories responsible for making proteins. In eukaryotes, ribosome biogenesis involves the production and correct assembly of four rRNAs and about 80 ribosomal proteins. It requires hundreds of factors not present in the mature particle. In the absence of these proteins, ribosome biogenesis is stalled and cell growth is terminated even under optimal growth conditions. The primary pre-rRNA transcript is assembled into the 90S pre-ribosome, which contains both 40S and 60S assembly factors. Within this complex, the pre-rRNA is cleaved. pre-60S ribosomes are subjected to several sequential processing steps in the nucleoplasm involving numerous assembly intermediates before it is exported to the cytoplasm and matured into the 60S ribosomal subunit. The pre-40S ribosome is matured to the small ribosomal subunit in the cytoplasm by cleavage.

Genes:
- PYWP30_01459: ribosomal biogenesis protein, containing Brix domain [K14561]
- PYWP30_01845: rRNA biogenesis protein Nop56/Nop58 [K14564]
- PYWP30_01816: putative Zn-ribbon RNA-binding protein [K11130]
- PYWP30_00907: hypothetical protein [K14568; EC 2.1.1.260]
- PYWP30_01042: small GTP-binding protein domain [K06943]
- PYWP30_00741: NMD protein affecting ribosome stability and mRNA decay [K07562]
- PYWP30_01736: translation initiation factor 6 (aeIF-6) [K03264]
- PYWP30_01464: rRNA metabolism protein, SBDS family [K14574]
- PYWP30_01872: putative nucleotide kinase (related to CMP and AMP kinase) [K18532; EC 2.7.4.3]
- PYWP30_00948: Serine/threonine protein kinase involved in cell cycle control [K07178; EC 2.7.11.1]
- PYWP30_02239: RIO-like serine/threonine protein kinase fused to N-terminal HTH domain [K07179; EC 2.7.11.1]
